Methylglyoxal degradation in Clostridium perfringens ATCC 13124

Class: Secondary metabolite metabolism. Proteins placed by automatic annotation (unreviewed entries).

Other members. Genes: CPF_0449 (A0A0H2YP15)
